Glycerophospholipid metabolism in Chromobacterium haemolyticum DSM 19808 (part 2 of 2)
Subsystem of EMBL GEMs Chromobacterium haemolyticum DSM 19808, a genome-scale metabolic model of Chromobacterium haemolyticum DSM 19808. It holds 175 reactions and 24 genes.
The model file names no subsystems; reactions are grouped by the subsystem or pathway that their identifiers have in BiGG, VMH, KEGG or MetaCyc, so a group may be only a fragment of its pathway.

reaction | equation | compartment | EC | gene rule | PMID
GPDDA3pp: Glycerophosphodiester phosphodiesterase (Glycerophosphoserine) | Glycerophosphoserine + H2O => Glycerol 3-phosphate + H+ + L-Serine | periplasm | 3.1.4.46 | WP_043633183.1 | -
GPDDA5: Glycerophosphodiester phosphodiesterase (Glycerophosphoinositol) | Sn-Glycero-3-phospho-1-inositol + H2O => Glycerol 3-phosphate + H+ + Myo-Inositol | cytosol | 3.1.4.44 | WP_043633183.1 or WP_043642260.1 | -
GPDDA5pp: Glycerophosphodiester phosphodiesterase (Glycerophosphoinositol) | Sn-Glycero-3-phospho-1-inositol + H2O => Glycerol 3-phosphate + H+ + Myo-Inositol | periplasm | 3.1.4.44 | WP_043633183.1 | -
LPLIPAL2E160: Lysophospholipase L2 (2-acylglycerophosphoethanolamine, n-C16:0) | 2-Acyl-sn-glycero-3-phosphoethanolamine (n-C16:0) + H2O => Sn-Glycero-3-phosphoethanolamine + H+ + Hexadecanoate (n-C16:0) | cytosol | 3.1.1.5 | WP_043642393.1 | -
GPDDA2: Glycerophosphodiester phosphodiesterase (Glycerophosphoethanolamine) | Sn-Glycero-3-phosphoethanolamine + H2O => Ethanolamine + Glycerol 3-phosphate + H+ | cytosol | 3.1.4.46 | WP_043633183.1 or WP_043642260.1 | -
2AGPEAT160: 2-acyl-glycerophospho-ethanolamine acyltransferase (n-C16:0) | 2-Acyl-sn-glycero-3-phosphoethanolamine (n-C16:0) + ATP + Hexadecanoate (n-C16:0) => AMP + Phosphatidylethanolamine (dihexadecanoyl, n-C16:0) + Diphosphate | cytosol | 2.3.1.40 | GYH29_RS17610 or WP_043638646.1 | -
2AGPGAT160: 2-acyl-glycerophospho-glycerol acyltransferase (n-C16:0) | 2-Acyl-sn-glycero-3-phosphoglycerol (n-C16:0) + ATP + Hexadecanoate (n-C16:0) => AMP + Phosphatidylglycerol (dihexadecanoyl, n-C16:0) + Diphosphate | cytosol | - | GYH29_RS17610 or WP_043638646.1 | -
LPLIPAL2E180: Lysophospholipase L2 (2-acylglycerophosphoethanolamine, n-C18:0) | 2-Acyl-sn-glycero-3-phosphoethanolamine (n-C18:0) + H2O => Sn-Glycero-3-phosphoethanolamine + H+ + Octadecanoate (n-C18:0) | cytosol | 3.1.1.5 | WP_043642393.1 | -
2AGPEAT180: 2-acyl-glycerophospho-ethanolamine acyltransferase (n-C18:0) | 2-Acyl-sn-glycero-3-phosphoethanolamine (n-C18:0) + ATP + Octadecanoate (n-C18:0) => AMP + Phosphatidylethanolamine (dioctadecanoyl, n-C18:0) + Diphosphate | cytosol | 2.3.1.40 | GYH29_RS17610 or WP_043638646.1 | -
2AGPGAT180: 2-acyl-glycerophospho-glycerol acyltransferase (n-C18:0) | 2-Acyl-sn-glycero-3-phosphoglycerol (n-C18:0) + ATP + Octadecanoate (n-C18:0) => AMP + Phosphatidylglycerol (dioctadecanoyl, n-C18:0) + Diphosphate | cytosol | - | GYH29_RS17610 or WP_043638646.1 | -
LPLIPAL2G120: Lysophospholipase L2 (2-acylglycerophosphoglycerol, n-C12:0) | 2-Acyl-sn-glycero-3-phosphoglycerol (n-C12:0) + H2O => Dodecanoate (n-C12:0) + Glycerophosphoglycerol + H+ | cytosol | - | - | -
2AGPEAT120: 2-acyl-glycerophospho-ethanolamine acyltransferase (n-C12:0) | 2-Acyl-sn-glycero-3-phosphoethanolamine (n-C12:0) + ATP + Dodecanoate (n-C12:0) => AMP + Phosphatidylethanolamine (didodecanoyl, n-C12:0) + Diphosphate | cytosol | - | GYH29_RS17610 or WP_043638646.1 | -
2AGPGAT120: 2-acyl-glycerophospho-glycerol acyltransferase (n-C12:0) | 2-Acyl-sn-glycero-3-phosphoglycerol (n-C12:0) + ATP + Dodecanoate (n-C12:0) => AMP + Phosphatidylglycerol (didodecanoyl, n-C12:0) + Diphosphate | cytosol | - | GYH29_RS17610 or WP_043638646.1 | -
GPDDA4: Glycerophosphodiester phosphodiesterase (Glycerophosphoglycerol) | Glycerophosphoglycerol + H2O => Glycerol + Glycerol 3-phosphate + H+ | cytosol | 3.1.4.46 | WP_043633183.1 or WP_043642260.1 | -
LPLIPAL2G141: Lysophospholipase L2 (2-acylglycerophosphoglycerol, n-C14:1) | 2-Acyl-sn-glycero-3-phosphoglycerol (n-C14:1) + H2O => Glycerophosphoglycerol + H+ + Tetradecenoate (n-C14:1) | cytosol | - | - | -
2AGPEAT141: 2-acyl-glycerophospho-ethanolamine acyltransferase (n-C14:1) | 2-Acyl-sn-glycero-3-phosphoethanolamine (n-C14:1) + ATP + Tetradecenoate (n-C14:1) => AMP + Phosphatidylethanolamine (ditetradec-7-enoyl, n-C14:1) + Diphosphate | cytosol | - | GYH29_RS17610 or WP_043638646.1 | -
2AGPGAT141: 2-acyl-glycerophospho-glycerol acyltransferase (n-C14:1) | 2-Acyl-sn-glycero-3-phosphoglycerol (n-C14:1) + ATP + Tetradecenoate (n-C14:1) => AMP + Phosphatidylglycerol (ditetradec-7-enoyl, n-C14:1) + Diphosphate | cytosol | - | GYH29_RS17610 or WP_043638646.1 | -
PGPP120pp: Phosphatidylglycerol phosphate phosphatase (periplasm, n-C14:0) | H2O + Phosphatidylglycerophosphate (didodecanoyl, n-C12:0) => Phosphatidylglycerol (didodecanoyl, n-C12:0) + Phosphate | periplasm | 3.1.3.27 | GYH29_RS12065 or WP_052370572.1 | -
PLIPA1G120pp: Phospholipase A1 (phosphatidylglycerol, n-C12:0) (periplasm) | H2O + Phosphatidylglycerol (didodecanoyl, n-C12:0) => 2-Acyl-sn-glycero-3-phosphoglycerol (n-C12:0) + Dodecanoate (n-C12:0) + H+ | periplasm | - | WP_043632116.1 | -
PLIPA2G120pp: Phospholipase A2 (phosphatidylglycerol, n-C12:0) (periplasm) | H2O + Phosphatidylglycerol (didodecanoyl, n-C12:0) => 1-Acyl-sn-glycero-3-phosphoglycerol (n-C12:0) + Dodecanoate (n-C12:0) + H+ | periplasm | - | WP_043632116.1 | -
LPLIPAL1G120pp: Lysophospholipase L1 (2-acylglycerophosphoglycerol, n-C12:0) (periplasm) | 1-Acyl-sn-glycero-3-phosphoglycerol (n-C12:0) + H2O => Dodecanoate (n-C12:0) + Glycerophosphoglycerol + H+ | periplasm | - | WP_043592837.1 | -
GPDDA4pp: Glycerophosphodiester phosphodiesterase (Glycerophosphoglycerol) | Glycerophosphoglycerol + H2O => Glycerol + Glycerol 3-phosphate + H+ | periplasm | 3.1.4.46 | WP_043633183.1 | -
PGPP140pp: Phosphatidylglycerol phosphate phosphatase (periplasm, n-C14:0) | H2O + Phosphatidylglycerophosphate (ditetradecanoyl, n-C14:0) => Phosphatidylglycerol (ditetradecanoyl, n-C14:0) + Phosphate | periplasm | - | WP_052370572.1 | -
PLIPA1G140pp: Phospholipase A1 (phosphatidylglycerol, n-C14:0) (periplasm) | H2O + Phosphatidylglycerol (ditetradecanoyl, n-C14:0) => 2-Acyl-sn-glycero-3-phosphoglycerol (n-C14:0) + H+ + Tetradecanoate (n-C14:0) | periplasm | - | WP_043632116.1 | -
PLIPA2G140pp: Phospholipase A2 (phosphatidylglycerol, n-C14:0) (periplasm) | H2O + Phosphatidylglycerol (ditetradecanoyl, n-C14:0) => 1-Acyl-sn-glycero-3-phosphoglycerol (n-C14:0) + H+ + Tetradecanoate (n-C14:0) | periplasm | - | WP_043632116.1 | -
LPLIPAL1G140pp: Lysophospholipase L1 (2-acylglycerophosphoglycerol, n-C14:0) (periplasm) | 1-Acyl-sn-glycero-3-phosphoglycerol (n-C14:0) + H2O => Glycerophosphoglycerol + H+ + Tetradecanoate (n-C14:0) | periplasm | - | WP_043592837.1 | -
PGPP141pp: Phosphatidylglycerol phosphate phosphatase (periplasm, n-C14:1) | H2O + Phosphatidylglycerophosphate (ditetradec-7-enoyl, n-C14:1) => Phosphatidylglycerol (ditetradec-7-enoyl, n-C14:1) + Phosphate | periplasm | - | WP_052370572.1 | -
PLIPA1G141pp: Phospholipase A1 (phosphatidylglycerol, n-C14:1) (periplasm) | H2O + Phosphatidylglycerol (ditetradec-7-enoyl, n-C14:1) => 2-Acyl-sn-glycero-3-phosphoglycerol (n-C14:1) + H+ + Tetradecenoate (n-C14:1) | periplasm | - | WP_043632116.1 | -
PLIPA2G141pp: Phospholipase A2 (phosphatidylglycerol, n-C14:1) (periplasm) | H2O + Phosphatidylglycerol (ditetradec-7-enoyl, n-C14:1) => 1-Acyl-sn-glycero-3-phosphoglycerol (n-C14:1) + H+ + Tetradecenoate (n-C14:1) | periplasm | - | WP_043632116.1 | -
LPLIPAL1G141pp: Lysophospholipase L1 (2-acylglycerophosphoglycerol, n-C14:1) (periplasm) | 1-Acyl-sn-glycero-3-phosphoglycerol (n-C14:1) + H2O => Glycerophosphoglycerol + H+ + Tetradecenoate (n-C14:1) | periplasm | - | WP_043592837.1 | -
PGPP160pp: Phosphatidylglycerol phosphate phosphatase (periplasm, n-C16:0) | H2O + Phosphatidylglycerophosphate (dihexadecanoyl, n-C16:0) => Phosphatidylglycerol (dihexadecanoyl, n-C16:0) + Phosphate | periplasm | 3.1.3.27 | GYH29_RS12065 or WP_052370572.1 | -
PLIPA1G160pp: Phospholipase A1 (phosphatidylglycerol, n-C16:0) (periplasm) | H2O + Phosphatidylglycerol (dihexadecanoyl, n-C16:0) => 2-Acyl-sn-glycero-3-phosphoglycerol (n-C16:0) + H+ + Hexadecanoate (n-C16:0) | periplasm | - | WP_043632116.1 | -
PLIPA2G160pp: Phospholipase A2 (phosphatidylglycerol, n-C16:0) (periplasm) | H2O + Phosphatidylglycerol (dihexadecanoyl, n-C16:0) => 1-Acyl-sn-glycero-3-phosphoglycerol (n-C16:0) + H+ + Hexadecanoate (n-C16:0) | periplasm | - | WP_043632116.1 | -
LPLIPAL1G160pp: Lysophospholipase L1 (2-acylglycerophosphoglycerol, n-C16:0) (periplasm) | 1-Acyl-sn-glycero-3-phosphoglycerol (n-C16:0) + H2O => Glycerophosphoglycerol + H+ + Hexadecanoate (n-C16:0) | periplasm | - | WP_043592837.1 | -
PGPP161pp: Phosphatidylglycerol phosphate phosphatase (periplasm, n-C16:1) | H2O + Phosphatidylglycerophosphate (dihexadec-9-enoyl, n-C16:1) => Phosphatidylglycerol (dihexadec-9-enoyl, n-C16:1) + Phosphate | periplasm | 3.1.3.27 | GYH29_RS12065 or WP_052370572.1 | -
PLIPA1G161pp: Phospholipase A1 (phosphatidylglycerol, n-C16:1) (periplasm) | H2O + Phosphatidylglycerol (dihexadec-9-enoyl, n-C16:1) => 2-Acyl-sn-glycero-3-phosphoglycerol (n-C16:1) + H+ + Hexadecenoate (n-C16:1) | periplasm | - | WP_043632116.1 | -
PLIPA2G161pp: Phospholipase A2 (phosphatidylglycerol, n-C16:1) (periplasm) | H2O + Phosphatidylglycerol (dihexadec-9-enoyl, n-C16:1) => 1-Acyl-sn-glycero-3-phosphoglycerol (n-C16:1) + H+ + Hexadecenoate (n-C16:1) | periplasm | - | WP_043632116.1 | -
LPLIPAL1G161pp: Lysophospholipase L1 (2-acylglycerophosphoglycerol, n-C16:1) (periplasm) | 1-Acyl-sn-glycero-3-phosphoglycerol (n-C16:1) + H2O => Glycerophosphoglycerol + H+ + Hexadecenoate (n-C16:1) | periplasm | - | WP_043592837.1 | -
PGPP180pp: Phosphatidylglycerol phosphate phosphatase (periplasm, n-C18:0) | H2O + Phosphatidylglycerophosphate (dioctadecanoyl, n-C18:0) => Phosphatidylglycerol (dioctadecanoyl, n-C18:0) + Phosphate | periplasm | 3.1.3.27 | GYH29_RS12065 or WP_052370572.1 | -
PLIPA1G180pp: Phospholipase A1 (phosphatidylglycerol, n-C18:0) (periplasm) | H2O + Phosphatidylglycerol (dioctadecanoyl, n-C18:0) => 2-Acyl-sn-glycero-3-phosphoglycerol (n-C18:0) + H+ + Octadecanoate (n-C18:0) | periplasm | - | WP_043632116.1 | -
PLIPA2G180pp: Phospholipase A2 (phosphatidylglycerol, n-C18:0) (periplasm) | H2O + Phosphatidylglycerol (dioctadecanoyl, n-C18:0) => 1-Acyl-sn-glycero-3-phosphoglycerol (n-C18:0) + H+ + Octadecanoate (n-C18:0) | periplasm | - | WP_043632116.1 | -
LPLIPAL1G180pp: Lysophospholipase L1 (2-acylglycerophosphoglycerol, n-C18:0) (periplasm) | 1-Acyl-sn-glycero-3-phosphoglycerol (n-C18:0) + H2O => Glycerophosphoglycerol + H+ + Octadecanoate (n-C18:0) | periplasm | - | WP_043592837.1 | -
PGPP181pp: Phosphatidylglycerol phosphate phosphatase (periplasm, n-C18:1) | H2O + Phosphatidylglycerophosphate (dioctadec-11-enoyl, n-C18:1) => Phosphatidylglycerol (dioctadec-11-enoyl, n-C18:1) + Phosphate | periplasm | 3.1.3.27 | GYH29_RS12065 or WP_052370572.1 | -
PLIPA1G181pp: Phospholipase A1 (phosphatidylglycerol, n-C18:1) (periplasm) | H2O + Phosphatidylglycerol (dioctadec-11-enoyl, n-C18:1) => 2-Acyl-sn-glycero-3-phosphoglycerol (n-C18:1) + H+ + Octadecenoate (n-C18:1) | periplasm | - | WP_043632116.1 | -
PLIPA2G181pp: Phospholipase A2 (phosphatidylglycerol, n-C18:1) (periplasm) | H2O + Phosphatidylglycerol (dioctadec-11-enoyl, n-C18:1) => 1-Acyl-sn-glycero-3-phosphoglycerol (n-C18:1) + H+ + Octadecenoate (n-C18:1) | periplasm | - | WP_043632116.1 | -
LPLIPAL1G181pp: Lysophospholipase L1 (2-acylglycerophosphoglycerol, n-C18:1) (periplasm) | 1-Acyl-sn-glycero-3-phosphoglycerol (n-C18:1) + H2O => Glycerophosphoglycerol + H+ + Octadecenoate (n-C18:1) | periplasm | - | WP_043592837.1 | -
PLIPA1E120pp: Phospholipase A1 (phosphatidylethanolamine, n-C12:0) (periplasm) | H2O + Phosphatidylethanolamine (didodecanoyl, n-C12:0) => 2-Acyl-sn-glycero-3-phosphoethanolamine (n-C12:0) + Dodecanoate (n-C12:0) + H+ | periplasm | - | WP_043632116.1 | -
PLIPA1E140pp: Phospholipase A1 (phosphatidylethanolamine, n-C14:0) (periplasm) | H2O + Phosphatidylethanolamine (ditetradecanoyl, n-C14:0) => 2-Acyl-sn-glycero-3-phosphoethanolamine (n-C14:0) + H+ + Tetradecanoate (n-C14:0) | periplasm | - | WP_043632116.1 | -
PLIPA1E141pp: Phospholipase A1 (phosphatidylethanolamine, n-C14:1) (periplasm) | H2O + Phosphatidylethanolamine (ditetradec-7-enoyl, n-C14:1) => 2-Acyl-sn-glycero-3-phosphoethanolamine (n-C14:1) + H+ + Tetradecenoate (n-C14:1) | periplasm | - | WP_043632116.1 | -
PLIPA1E160pp: Phospholipase A1 (phosphatidylethanolamine, n-C16:0) (periplasm) | H2O + Phosphatidylethanolamine (dihexadecanoyl, n-C16:0) => 2-Acyl-sn-glycero-3-phosphoethanolamine (n-C16:0) + H+ + Hexadecanoate (n-C16:0) | periplasm | 3.1.1.32 | WP_043632116.1 | -
PLIPA1E161pp: Phospholipase A1 (phosphatidylethanolamine, n-C16:1) (periplasm) | H2O + Phosphatidylethanolamine (dihexadec-9enoyl, n-C16:1) => 2-Acyl-sn-glycero-3-phosphoethanolamine (n-C16:1) + H+ + Hexadecenoate (n-C16:1) | periplasm | - | WP_043632116.1 | -
PLIPA1E180pp: Phospholipase A1 (phosphatidylethanolamine, n-C18:0) (periplasm) | H2O + Phosphatidylethanolamine (dioctadecanoyl, n-C18:0) => 2-Acyl-sn-glycero-3-phosphoethanolamine (n-C18:0) + H+ + Octadecanoate (n-C18:0) | periplasm | 3.1.1.32 | WP_043632116.1 | -
PLIPA1E181pp: Phospholipase A1 (phosphatidylethanolamine, n-C18:1) (periplasm) | H2O + Phosphatidylethanolamine (dioctadec-11-enoyl, n-C18:1) => 2-Acyl-sn-glycero-3-phosphoethanolamine (n-C18:1) + H+ + Octadecenoate (n-C18:1) | periplasm | - | WP_043632116.1 | -
PLIPA2A120pp: Phospholipase A2 (phosphatidate, n-C12:0) (periplasm) | H2O + 1,2-didodecanoyl-sn-glycerol 3-phosphate => 1-dodecanoyl-sn-glycerol 3-phosphate + Dodecanoate (n-C12:0) + H+ | periplasm | 3.1.1.4 | WP_043632116.1 | -
LPLIPAL1A120pp: Lysophospholipase L1 (2-acylglycerophosphotidate, n-C12:0) (periplasm) | 1-dodecanoyl-sn-glycerol 3-phosphate + H2O => Dodecanoate (n-C12:0) + Glycerol 3-phosphate + H+ | periplasm | 3.1.1.5 | WP_043592837.1 | -
PLIPA2A140pp: Phospholipase A2 (phosphatidate, n-C14:0) (periplasm) | H2O + 1,2-ditetradecanoyl-sn-glycerol 3-phosphate => 1-tetradecanoyl-sn-glycerol 3-phosphate + H+ + Tetradecanoate (n-C14:0) | periplasm | 3.1.1.4 | WP_043632116.1 | -
LPLIPAL1A140pp: Lysophospholipase L1 (2-acylglycerophosphotidate, n-C14:0) (periplasm) | 1-tetradecanoyl-sn-glycerol 3-phosphate + H2O => Glycerol 3-phosphate + H+ + Tetradecanoate (n-C14:0) | periplasm | 3.1.1.5 | WP_043592837.1 | -
PLIPA2A141pp: Phospholipase A2 (phosphatidate, n-C14:1) (periplasm) | H2O + 1,2-ditetradec-7-enoyl-sn-glycerol 3-phosphate => 1-tetradec-7-enoyl-sn-glycerol 3-phosphate + H+ + Tetradecenoate (n-C14:1) | periplasm | 3.1.1.4 | WP_043632116.1 | -
LPLIPAL1A141pp: Lysophospholipase L1 (2-acylglycerophosphotidate, n-C14:1) (periplasm) | 1-tetradec-7-enoyl-sn-glycerol 3-phosphate + H2O => Glycerol 3-phosphate + H+ + Tetradecenoate (n-C14:1) | periplasm | 3.1.1.5 | WP_043592837.1 | -
PLIPA2A160pp: Phospholipase A2 (phosphatidate, n-C16:0) (periplasm) | H2O + 1,2-dihexadecanoyl-sn-glycerol 3-phosphate => 1-hexadecanoyl-sn-glycerol 3-phosphate + H+ + Hexadecanoate (n-C16:0) | periplasm | 3.1.1.4 | WP_043632116.1 | -
LPLIPAL1A160pp: Lysophospholipase L1 (2-acylglycerophosphotidate, n-C16:0) (periplasm) | 1-hexadecanoyl-sn-glycerol 3-phosphate + H2O => Glycerol 3-phosphate + H+ + Hexadecanoate (n-C16:0) | periplasm | 3.1.1.5 | WP_043592837.1 | -
PLIPA2A161pp: Phospholipase A2 (phosphatidate, n-C16:1) (periplasm) | H2O + 1,2-dihexadec-9-enoyl-sn-glycerol 3-phosphate => 1-hexadec-9-enoyl-sn-glycerol 3-phosphate + H+ + Hexadecenoate (n-C16:1) | periplasm | - | WP_043632116.1 | -
LPLIPAL1A161pp: Lysophospholipase L1 (2-acylglycerophosphotidate, n-C16:1) (periplasm) | 1-hexadec-9-enoyl-sn-glycerol 3-phosphate + H2O => Glycerol 3-phosphate + H+ + Hexadecenoate (n-C16:1) | periplasm | - | WP_043592837.1 | -
PLIPA2A180pp: Phospholipase A2 (phosphatidate, n-C18:0) (periplasm) | H2O + 1,2-dioctadecanoyl-sn-glycerol 3-phosphate => 1-octadecanoyl-sn-glycerol 3-phosphate + H+ + Octadecanoate (n-C18:0) | periplasm | 3.1.1.4 | WP_043632116.1 | -
LPLIPAL1A180pp: Lysophospholipase L1 (2-acylglycerophosphotidate, n-C18:0) (periplasm) | 1-octadecanoyl-sn-glycerol 3-phosphate + H2O => Glycerol 3-phosphate + H+ + Octadecanoate (n-C18:0) | periplasm | 3.1.1.5 | WP_043592837.1 | -
PLIPA2A181pp: Phospholipase A2 (phosphatidate, n-C18:1) (periplasm) | H2O + 1,2-dioctadec-11-enoyl-sn-glycerol 3-phosphate => 1-octadec-11-enoyl-sn-glycerol 3-phosphate + H+ + Octadecenoate (n-C18:1) | periplasm | - | WP_043632116.1 | -
LPLIPAL1A181pp: Lysophospholipase L1 (2-acylglycerophosphotidate, n-C18:1) (periplasm) | 1-octadec-11-enoyl-sn-glycerol 3-phosphate + H2O => Glycerol 3-phosphate + H+ + Octadecenoate (n-C18:1) | periplasm | - | WP_043592837.1 | -
PLIPA2E120pp: Phospholipase A2 (phosphatidylethanolamine, n-C12:0) (periplasm) | H2O + Phosphatidylethanolamine (didodecanoyl, n-C12:0) => 1-Acyl-sn-glycero-3-phosphoethanolamine (n-C12:0) + Dodecanoate (n-C12:0) + H+ | periplasm | - | WP_043632116.1 | -
LPLIPAL1E120pp: Lysophospholipase L1 (2-acylglycerophosphoethanolamine, n-C12:0) (periplasm) | 1-Acyl-sn-glycero-3-phosphoethanolamine (n-C12:0) + H2O => Dodecanoate (n-C12:0) + Sn-Glycero-3-phosphoethanolamine + H+ | periplasm | - | WP_043592837.1 | -
GPDDA2pp: Glycerophosphodiester phosphodiesterase (Glycerophosphoethanolamine) | Sn-Glycero-3-phosphoethanolamine + H2O => Ethanolamine + Glycerol 3-phosphate + H+ | periplasm | 3.1.4.46 | WP_043633183.1 | -
PLIPA2E140pp: Phospholipase A2 (phosphatidylethanolamine, n-C14:0) (periplasm) | H2O + Phosphatidylethanolamine (ditetradecanoyl, n-C14:0) => 1-Acyl-sn-glycero-3-phosphoethanolamine (n-C14:0) + H+ + Tetradecanoate (n-C14:0) | periplasm | - | WP_043632116.1 | -
LPLIPAL1E140pp: Lysophospholipase L1 (2-acylglycerophosphoethanolamine, n-C14:0) (periplasm) | 1-Acyl-sn-glycero-3-phosphoethanolamine (n-C14:0) + H2O => Sn-Glycero-3-phosphoethanolamine + H+ + Tetradecanoate (n-C14:0) | periplasm | - | WP_043592837.1 | -
PLIPA2E141pp: Phospholipase A2 (phosphatidylethanolamine, n-C14:1) (periplasm) | H2O + Phosphatidylethanolamine (ditetradec-7-enoyl, n-C14:1) => 1-Acyl-sn-glycero-3-phosphoethanolamine (n-C14:1) + H+ + Tetradecenoate (n-C14:1) | periplasm | - | WP_043632116.1 | -
LPLIPAL1E141pp: Lysophospholipase L1 (2-acylglycerophosphoethanolamine, n-C14:1) (periplasm) | 1-Acyl-sn-glycero-3-phosphoethanolamine (n-C14:1) + H2O => Sn-Glycero-3-phosphoethanolamine + H+ + Tetradecenoate (n-C14:1) | periplasm | - | WP_043592837.1 | -
PLIPA2E160pp: Phospholipase A2 (phosphatidylethanolamine, n-C16:0) (periplasm) | H2O + Phosphatidylethanolamine (dihexadecanoyl, n-C16:0) => 1-Acyl-sn-glycero-3-phosphoethanolamine (n-C16:0) + H+ + Hexadecanoate (n-C16:0) | periplasm | - | WP_043632116.1 | -
LPLIPAL1E160pp: Lysophospholipase L1 (2-acylglycerophosphoethanolamine, n-C16:0) (periplasm) | 1-Acyl-sn-glycero-3-phosphoethanolamine (n-C16:0) + H2O => Sn-Glycero-3-phosphoethanolamine + H+ + Hexadecanoate (n-C16:0) | periplasm | - | WP_043592837.1 | -
PLIPA2E161pp: Phospholipase A2 (phosphatidylethanolamine, n-C16:1) (periplasm) | H2O + Phosphatidylethanolamine (dihexadec-9enoyl, n-C16:1) => 1-Acyl-sn-glycero-3-phosphoethanolamine (n-C16:1) + H+ + Hexadecenoate (n-C16:1) | periplasm | - | WP_043632116.1 | -
LPLIPAL1E161pp: Lysophospholipase L1 (2-acylglycerophosphoethanolamine, n-C16:1) (periplasm) | 1-Acyl-sn-glycero-3-phosphoethanolamine (n-C16:1) + H2O => Sn-Glycero-3-phosphoethanolamine + H+ + Hexadecenoate (n-C16:1) | periplasm | - | WP_043592837.1 | -
PLIPA2E180pp: Phospholipase A2 (phosphatidylethanolamine, n-C18:0) (periplasm) | H2O + Phosphatidylethanolamine (dioctadecanoyl, n-C18:0) => 1-Acyl-sn-glycero-3-phosphoethanolamine (n-C18:0) + H+ + Octadecanoate (n-C18:0) | periplasm | - | WP_043632116.1 | -
LPLIPAL1E180pp: Lysophospholipase L1 (2-acylglycerophosphoethanolamine, n-C18:0) (periplasm) | 1-Acyl-sn-glycero-3-phosphoethanolamine (n-C18:0) + H2O => Sn-Glycero-3-phosphoethanolamine + H+ + Octadecanoate (n-C18:0) | periplasm | - | WP_043592837.1 | -
PLIPA2E181pp: Phospholipase A2 (phosphatidylethanolamine, n-C18:1) (periplasm) | H2O + Phosphatidylethanolamine (dioctadec-11-enoyl, n-C18:1) => 1-Acyl-sn-glycero-3-phosphoethanolamine (n-C18:1) + H+ + Octadecenoate (n-C18:1) | periplasm | - | WP_043632116.1 | -
LPLIPAL1E181pp: Lysophospholipase L1 (2-acylglycerophosphoethanolamine, n-C18:1) (periplasm) | 1-Acyl-sn-glycero-3-phosphoethanolamine (n-C18:1) + H2O => Sn-Glycero-3-phosphoethanolamine + H+ + Octadecenoate (n-C18:1) | periplasm | - | WP_043592837.1 | -